Target: Furin
Organism: Mus musculus (translated from human by orthology)
Evidence: text mining, prediction, high-throughput screens or automatic expansion of pathway diagrams; not curated as such by hand
Identifier: P23188
Protein name: Furin

Text-mined or predicted regulation:
1. Litaf (Lipopolysaccharide-induced tumor necrosis factor-alpha factor homolog) induces transcription of Furin [ExTRI; PMID 21750152]
2. Ppara (Peroxisome proliferator-activated receptor alpha) induces transcription of Furin [GEREDB; PMID 18245819]
3. Tp53 (Cellular tumor antigen p53) induces transcription of Furin [ExTRI; PMID 11448947]
4. Transcription factors without a cited paper, each regulates transcription of Furin: Cebpa, Ctcf, E2f1, Egr1, Fos, Foxa1, Gata3, Hnf4a, Spi1, Stat1, Tfap2c, Znf263 [PAZAR, DoRothEA confidence D]; Klf13, Mbd3, Smad5, Srebf2 [ReMap, DoRothEA confidence D]